Organism: Streptomyces griseoluteus. Proteins placed by automatic annotation (unreviewed entries).

Sub-pathway: 7,8-diaminononanoate from 8-amino-7-oxononanoate (SAM route)
Step 1 of 1: adenosylmethionine--8-amino-7-oxononanoate transaminase (EC 2.6.1.62). Genes: bioA (E5082_11290, A0A4Z1DNF3)
  (8S)-8-amino-7-oxononanoate + S-adenosyl-L-methionine = S-adenosyl-4-methylsulfanyl-2-oxobutanoate + (7R,8S)-7,8-diammoniononanoate [RHEA:16861]

Sub-pathway: biotin from 7,8-diaminononanoate
Step 1 of 2: dethiobiotin synthase (EC 6.3.3.3). Genes: bioD (E5082_11295, A0A4Z1DL15)
  (7R,8S)-7,8-diammoniononanoate + CO2 + ATP = (4R,5S)-dethiobiotin + ADP + phosphate + 3 H(+) [RHEA:15805]
Step 2 of 2: biotin synthase (EC 2.8.1.6). Genes: bioB (E5082_11285, A0A4Z1DNX1)
  (4R,5S)-dethiobiotin + (sulfur carrier)-SH + 2 reduced [2Fe-2S]-[ferredoxin] + 2 S-adenosyl-L-methionine = (sulfur carrier)-H + biotin + 2 5'-deoxyadenosine + 2 L-methionine + 2 oxidized [2Fe-2S]-[ferredoxin] [RHEA:22060]

Pathway: biotin biosynthesis (cofactor biosynthesis) in Streptomyces griseoluteus.
